# Purine metabolism - Osmerus eperlanus (European smelt)
KEGG pathway oep00230
Organism: Osmerus eperlanus (European smelt) (Eukaryotes > Animals > Fishes > other Teleostei)
The steps and any description are KEGG's general ones. This genome's genes are matched to them by orthology.
Class: Metabolism > Nucleotide metabolism

De novo purine biosynthesis, PRPP + glutamine => IMP (module M00048, complete in this genome)
Step 1: 5-Phospho-alpha-D-ribose 1-diphosphate + L-Glutamine => 5-Phosphoribosylamine. 5-Phosphoribosylamine + Diphosphate + L-Glutamate <=> L-Glutamine + 5-Phospho-alpha-D-ribose 1-diphosphate + H2O (R01072, EC 2.4.2.14). Catalysed by amidophosphoribosyltransferase: ppat (134011013).
Step 2: 5-Phosphoribosylamine => 5'-Phosphoribosylglycinamide. ATP + 5-Phosphoribosylamine + Glycine <=> ADP + Orthophosphate + 5'-Phosphoribosylglycinamide (R04144, EC 6.3.4.13). Catalysed by phosphoribosylamine--glycine ligase / phosphoribosylglycinamide formyltransferase / phosphoribosylformylglycinamidine cyclo-ligase: gart (134007489).
Step 3: 5'-Phosphoribosylglycinamide => 5'-Phosphoribosyl-N-formylglycinamide. 10-Formyltetrahydrofolate + 5'-Phosphoribosylglycinamide <=> Tetrahydrofolate + 5'-Phosphoribosyl-N-formylglycinamide (R04325, EC 2.1.2.2). Catalysed by phosphoribosylamine--glycine ligase / phosphoribosylglycinamide formyltransferase / phosphoribosylformylglycinamidine cyclo-ligase: gart.
Step 4: 5'-Phosphoribosyl-N-formylglycinamide => 2-(Formamido)-N1-(5'-phosphoribosyl)acetamidine. ATP + 5'-Phosphoribosyl-N-formylglycinamide + L-Glutamine + H2O <=> ADP + Orthophosphate + 2-(Formamido)-N1-(5'-phosphoribosyl)acetamidine + L-Glutamate (R04463, EC 6.3.5.3). Catalysed by phosphoribosylformylglycinamidine synthase: pfas (134012774).
Step 5: 2-(Formamido)-N1-(5'-phosphoribosyl)acetamidine => Aminoimidazole ribotide. ATP + 2-(Formamido)-N1-(5'-phosphoribosyl)acetamidine <=> ADP + Orthophosphate + Aminoimidazole ribotide (R04208, EC 6.3.3.1). Catalysed by phosphoribosylamine--glycine ligase / phosphoribosylglycinamide formyltransferase / phosphoribosylformylglycinamidine cyclo-ligase: gart.
Step 6: Aminoimidazole ribotide => 5-Carboxyamino-1-(5-phospho-D-ribosyl)imidazole. Reaction R07404. No gene is listed for this step.
Step 7: 5-Carboxyamino-1-(5-phospho-D-ribosyl)imidazole <=> 1-(5-Phospho-D-ribosyl)-5-amino-4-imidazolecarboxylate. Reaction R07405. No gene is listed for this step.
  Alternative to steps 6-7: Aminoimidazole ribotide <=> 1-(5-Phospho-D-ribosyl)-5-amino-4-imidazolecarboxylate. 1-(5-Phospho-D-ribosyl)-5-amino-4-imidazolecarboxylate <=> Aminoimidazole ribotide + CO2 (R04209, EC 4.1.1.21). Catalysed by phosphoribosylaminoimidazole carboxylase / phosphoribosylaminoimidazole-succinocarboxamide synthase: paics (134011014).
Step 8: 1-(5-Phospho-D-ribosyl)-5-amino-4-imidazolecarboxylate <=> 1-(5'-Phosphoribosyl)-5-amino-4-(N-succinocarboxamide)-imidazole. ATP + 1-(5-Phospho-D-ribosyl)-5-amino-4-imidazolecarboxylate + L-Aspartate <=> ADP + Orthophosphate + 1-(5'-Phosphoribosyl)-5-amino-4-(N-succinocarboxamide)-imidazole (R04591, EC 6.3.2.6). Catalysed by phosphoribosylaminoimidazole carboxylase / phosphoribosylaminoimidazole-succinocarboxamide synthase: paics.
Step 9: 1-(5'-Phosphoribosyl)-5-amino-4-(N-succinocarboxamide)-imidazole <=> 1-(5'-Phosphoribosyl)-5-amino-4-imidazolecarboxamide. 1-(5'-Phosphoribosyl)-5-amino-4-(N-succinocarboxamide)-imidazole <=> Fumarate + 1-(5'-Phosphoribosyl)-5-amino-4-imidazolecarboxamide (R04559, EC 4.3.2.2). Catalysed by adenylosuccinate lyase: adsl (134039364).
Step 10: 1-(5'-Phosphoribosyl)-5-amino-4-imidazolecarboxamide => 1-(5'-Phosphoribosyl)-5-formamido-4-imidazolecarboxamide. 10-Formyltetrahydrofolate + 1-(5'-Phosphoribosyl)-5-amino-4-imidazolecarboxamide <=> Tetrahydrofolate + 1-(5'-Phosphoribosyl)-5-formamido-4-imidazolecarboxamide (R04560, EC 2.1.2.3). Catalysed by phosphoribosylaminoimidazolecarboxamide formyltransferase / IMP cyclohydrolase: atic (134007304).
Step 11: 1-(5'-Phosphoribosyl)-5-formamido-4-imidazolecarboxamide <=> IMP. IMP + H2O <=> 1-(5'-Phosphoribosyl)-5-formamido-4-imidazolecarboxamide (R01127, EC 3.5.4.10). Catalysed by phosphoribosylaminoimidazolecarboxamide formyltransferase / IMP cyclohydrolase: atic.

Adenine ribonucleotide degradation, AMP => Urate (module M00958, complete in this genome)
Step 1: AMP => IMP. AMP + H2O <=> IMP + Ammonia (R00181, EC 3.5.4.6). Catalysed by AMP deaminase: ampd2b (134019238), ampd1 (134019311), 134019551, 134021190, ampd3a (134027677).
Step 2: IMP => Inosine. IMP + H2O <=> Inosine + Orthophosphate (R01126, EC 3.1.3.5). Catalysed by 5'-nucleotidase: nt5e (134024731), 134026257.
Step 3: From the substrate of step 1: AMP => Adenosine. AMP + H2O <=> Adenosine + Orthophosphate (R00183, EC 3.1.3.5). Catalysed by 5'-nucleotidase: nt5e, 134026257.
Step 4: Adenosine => Inosine. Adenosine + H2O <=> Inosine + Ammonia (R01560, EC 3.5.4.4). Catalysed by adenosine deaminase: ada (134018669); purine-nucleoside/S-methyl-5'-thioadenosine phosphorylase / adenosine deaminase: lacc1 (134017451); adenosine deaminase CECR1: ada2a (134020811), ada2b (134037841).
Step 5: Inosine <=> Hypoxanthine. Inosine + Orthophosphate <=> Hypoxanthine + alpha-D-Ribose 1-phosphate (R01863, EC 2.4.2.1). Catalysed by purine-nucleoside phosphorylase: pnp5a (134009596), pnp6 (134021014), pnp4b (134023091), pnp4a (134033861), pnp5b (134037023); purine-nucleoside/S-methyl-5'-thioadenosine phosphorylase / adenosine deaminase: lacc1.
Step 6: Hypoxanthine => Xanthine. Hypoxanthine + NAD+ + H2O <=> Xanthine + NADH + H+ (R01768, EC 1.17.1.4). Catalysed by xanthine dehydrogenase/oxidase: xdh (134007465). Alternatively: Hypoxanthine + Oxygen + H2O <=> Xanthine + Hydrogen peroxide (R01769, EC 1.17.3.2). Catalysed by xanthine dehydrogenase/oxidase: xdh.
Step 7: Xanthine => Urate. Xanthine + NAD+ + H2O <=> Urate + NADH + H+ (R02103, EC 1.17.1.4). Catalysed by xanthine dehydrogenase/oxidase: xdh. Alternatively: Xanthine + H2O + Oxygen <=> Urate + Hydrogen peroxide (R02107, EC 1.17.3.2). Catalysed by xanthine dehydrogenase/oxidase: xdh.

Purine degradation, xanthine => urea (module M00546, complete in this genome)
Step 1: Xanthine => Urate. Reaction R02103 (xdh), as in step 7 of module M00958. Alternatively: Reaction R02107 (xdh), as in step 7 of module M00958.
Step 2: Urate => 5-Hydroxyisourate. Urate + Oxygen + H2O <=> 5-Hydroxyisourate + Hydrogen peroxide (R02106, EC 1.7.3.3). Catalysed by urate oxidase: uox (134011409).
Step 3: 5-Hydroxyisourate => 5-Hydroxy-2-oxo-4-ureido-2,5-dihydro-1H-imidazole-5-carboxylate. 5-Hydroxyisourate + H2O <=> 5-Hydroxy-2-oxo-4-ureido-2,5-dihydro-1H-imidazole-5-carboxylate (R06601, EC 3.5.2.17). Catalysed by 5-hydroxyisourate hydrolase: 134021744, uraha (134028202).
Step 4: 5-Hydroxy-2-oxo-4-ureido-2,5-dihydro-1H-imidazole-5-carboxylate => (S)-Allantoin. 5-Hydroxy-2-oxo-4-ureido-2,5-dihydro-1H-imidazole-5-carboxylate <=> (S)-Allantoin + CO2 (R06604, EC 4.1.1.97). Catalysed by 2-oxo-4-hydroxy-4-carboxy-5-ureidoimidazoline decarboxylase: urad (134035320).
Step 5: (S)-Allantoin <=> Allantoate. (S)-Allantoin + H2O <=> Allantoate (R02425, EC 3.5.2.5). Catalysed by allantoinase: zgc:103559 (134011356).
Step 6: Allantoate <=> Urea. Allantoate + H2O <=> (S)-Ureidoglycolate + Urea (R02422, EC 3.5.3.4). Catalysed by allantoicase: allc (134024866).

Adenine ribonucleotide biosynthesis, IMP => ADP,ATP (module M00049, complete in this genome)
Step 1: IMP => N6-(1,2-Dicarboxyethyl)-AMP. GTP + IMP + L-Aspartate <=> GDP + Orthophosphate + N6-(1,2-Dicarboxyethyl)-AMP (R01135, EC 6.3.4.4). Catalysed by adenylosuccinate synthase: adss2 (134022515), 134024834, adss1 (134026940), adss2l (134039786).
Step 2: N6-(1,2-Dicarboxyethyl)-AMP => AMP. N6-(1,2-Dicarboxyethyl)-AMP <=> Fumarate + AMP (R01083, EC 4.3.2.2). Catalysed by adenylosuccinate lyase: adsl.
Step 3: AMP <=> ADP. ATP + AMP <=> 2 ADP (R00127, EC 2.7.4.3). Catalysed by adenylate kinase: ak2 (134006763), ak8 (134015109), ak4 (134015710), ak7b (134026786), ak5 (134036369), ak1 (134038984); adenylate kinase: ak6 (134015085); adenylate/nucleoside-diphosphate kinase: ak9 (134025461). Alternatively: Nucleoside triphosphate + AMP <=> NDP + ADP (R00333, EC 2.7.4.10). Catalysed by nucleoside-triphosphate--adenylate kinase: ak3 (134033408).
Step 4: ADP <=> ATP. ATP + NDP <=> ADP + Nucleoside triphosphate (R00331, EC 2.7.4.6). Catalysed by nucleoside-diphosphate kinase: nme7 (134011304), 134015446, 134016781, nme6 (134025260), nme4 (134038825), nme3 (134039163); adenylate/nucleoside-diphosphate kinase: ak9.

Guanine ribonucleotide degradation, GMP => Urate (module M00959, complete in this genome)
Step 1: GMP => Guanosine. GMP + H2O <=> Guanosine + Orthophosphate (R01227, EC 3.1.3.5). Catalysed by 5'-nucleotidase: nt5e, 134026257.
Step 2: Guanosine <=> Guanine. Guanosine + Orthophosphate <=> Guanine + alpha-D-Ribose 1-phosphate (R02147, EC 2.4.2.1). Catalysed by purine-nucleoside phosphorylase: pnp5a, pnp6, pnp4b, pnp4a, pnp5b; purine-nucleoside/S-methyl-5'-thioadenosine phosphorylase / adenosine deaminase: lacc1.
Step 3: Guanine => Xanthine. Guanine + H2O <=> Xanthine + Ammonia (R01676, EC 3.5.4.3). Catalysed by guanine deaminase: gda (134012042).
Step 4: Xanthine => Urate. Reaction R02103 (xdh), as in step 7 of module M00958. Alternatively: Reaction R02107 (xdh), as in step 7 of module M00958.

Deoxyribonucleotide biosynthesis, ADP/GDP/CDP/UDP => dATP/dGTP/dCTP/dUTP (module M00053, complete in this genome)
Step 1: ADP => dADP. dADP + Thioredoxin disulfide + H2O <=> Thioredoxin + ADP (R02017, EC 1.17.4.1). Catalysed by ribonucleoside-diphosphate reductase subunit M1: rrm1 (134013687); ribonucleoside-diphosphate reductase subunit M2: 134024503, rrm2b (134041070).
Step 2: dADP <=> dATP. ATP + dADP <=> ADP + dATP (R01137, EC 2.7.4.6). Catalysed by nucleoside-diphosphate kinase: nme7, 134015446, 134016781, nme6, nme4, nme3; adenylate/nucleoside-diphosphate kinase: ak9.
Step 3: New starting compound: GDP => dGDP. dGDP + Thioredoxin disulfide + H2O <=> GDP + Thioredoxin (R02019, EC 1.17.4.1). Catalysed by ribonucleoside-diphosphate reductase subunit M1: rrm1; ribonucleoside-diphosphate reductase subunit M2: 134024503, rrm2b.
Step 4: dGDP <=> dGTP. ATP + dGDP <=> ADP + dGTP (R01857, EC 2.7.4.6). Catalysed by nucleoside-diphosphate kinase: nme7, 134015446, 134016781, nme6, nme4, nme3; adenylate/nucleoside-diphosphate kinase: ak9.
Step 5: New starting compound: CDP => dCDP. dCDP + Thioredoxin disulfide + H2O <=> Thioredoxin + CDP (R02024, EC 1.17.4.1). Catalysed by ribonucleoside-diphosphate reductase subunit M1: rrm1; ribonucleoside-diphosphate reductase subunit M2: 134024503, rrm2b.
Step 6: dCDP => dCTP. ATP + dCDP <=> ADP + dCTP (R02326, EC 2.7.4.6). Catalysed by nucleoside-diphosphate kinase: nme7, 134015446, 134016781, nme6, nme4, nme3; adenylate/nucleoside-diphosphate kinase: ak9.
Step 7: New starting compound: UDP => dUDP. dUDP + Thioredoxin disulfide + H2O <=> Thioredoxin + UDP (R02018, EC 1.17.4.1). Catalysed by ribonucleoside-diphosphate reductase subunit M1: rrm1; ribonucleoside-diphosphate reductase subunit M2: 134024503, rrm2b.
Step 8: dUDP => dUTP. ATP + dUDP <=> ADP + dUTP (R02331, EC 2.7.4.6). Catalysed by nucleoside-diphosphate kinase: nme7, 134015446, 134016781, nme6, nme4, nme3; adenylate/nucleoside-diphosphate kinase: ak9.

Guanine ribonucleotide biosynthesis, IMP => GDP,GTP (module M00050, partly present)
Step 1: IMP => Xanthosine 5'-phosphate. Reaction R01130. No gene is listed for this step.
Step 2: Xanthosine 5'-phosphate => GMP. ATP + Xanthosine 5'-phosphate + Ammonia <=> AMP + Diphosphate + GMP (R01230, EC 6.3.5.2). Catalysed by GMP synthase (glutamine-hydrolysing): gmps (134028856). Alternatively: ATP + Xanthosine 5'-phosphate + L-Glutamine + H2O <=> AMP + Diphosphate + GMP + L-Glutamate (R01231, EC 6.3.5.2). Catalysed by GMP synthase (glutamine-hydrolysing): gmps.
Step 3: GMP <=> GDP. ATP + GMP <=> ADP + GDP (R00332, EC 2.7.4.8). Catalysed by guanylate kinase: guk1b (134012746), guk1a (134036196).
Step 4: GDP <=> GTP. ATP + GDP <=> ADP + GTP (R00330, EC 2.7.4.6). Catalysed by nucleoside-diphosphate kinase: nme7, 134015446, 134016781, nme6, nme4, nme3; adenylate/nucleoside-diphosphate kinase: ak9.

Further reactions
  D-Ribose 5-phosphate => 5-Phospho-alpha-D-ribose 1-diphosphate. ATP + D-Ribose 5-phosphate <=> AMP + 5-Phospho-alpha-D-ribose 1-diphosphate (R01049, EC 2.7.6.1). Catalysed by ribose-phosphate pyrophosphokinase: 134007413, prps1a (134013754).
  1-(5'-Phosphoribosyl)-5-amino-4-imidazolecarboxamide <=> 5-Amino-4-imidazolecarboxyamide. 1-(5'-Phosphoribosyl)-5-amino-4-imidazolecarboxamide + Diphosphate <=> 5-Amino-4-imidazolecarboxyamide + 5-Phospho-alpha-D-ribose 1-diphosphate (R04378, EC 2.4.2.7). Catalysed by adenine phosphoribosyltransferase: aprt (134027728).
  Hypoxanthine => IMP. IMP + Diphosphate <=> Hypoxanthine + 5-Phospho-alpha-D-ribose 1-diphosphate (R01132, EC 2.4.2.8). Catalysed by hypoxanthine phosphoribosyltransferase: hprt1l (134021698), hprt1 (134032737).
  Adenine <=> Deoxyadenosine. Deoxyadenosine + Orthophosphate <=> Adenine + 2-Deoxy-D-ribose 1-phosphate (R02557, EC 2.4.2.1). Catalysed by purine-nucleoside phosphorylase: pnp5a, pnp6, pnp4b, pnp4a, pnp5b.
  Deoxyadenosine => dAMP. ATP + Deoxyadenosine <=> ADP + dAMP (R02089, EC 2.7.1.76). Catalysed by deoxycitidine/deoxyadenosine/deoxyguanosine kinase: zgc:110540 (134013612), dck (134038606).
  dAMP <=> dADP. ATP + dAMP <=> ADP + dADP (R01547, EC 2.7.4.3). Catalysed by adenylate kinase: ak2, ak8, ak4, ak7b, ak5, ak1; adenylate kinase: ak6; adenylate/nucleoside-diphosphate kinase: ak9.
  dAMP <=> Deoxyadenosine. dAMP + H2O <=> Deoxyadenosine + Orthophosphate (R02088, EC 3.1.3.5, 3.1.3.89). Catalysed by 5'-deoxynucleotidase: hddc2 (134024592); 5'-nucleotidase: nt5e, 134026257.
  Deoxyadenosine => Deoxyinosine. Deoxyadenosine + H2O <=> Deoxyinosine + Ammonia (R02556, EC 3.5.4.4). Catalysed by adenosine deaminase: ada; adenosine deaminase CECR1: ada2a, ada2b.
  Deoxyinosine <=> Hypoxanthine. Deoxyinosine + Orthophosphate <=> Hypoxanthine + 2-Deoxy-D-ribose 1-phosphate (R02748, EC 2.4.2.1). Catalysed by purine-nucleoside phosphorylase: pnp5a, pnp6, pnp4b, pnp4a, pnp5b.
  Adenine => 8-Hydroxyadenine. Adenine + NAD+ + H2O <=> 8-Hydroxyadenine + NADH + H+ (R12987, EC 1.17.1.4). Catalysed by xanthine dehydrogenase/oxidase: xdh.
  8-Hydroxyadenine => 2,8-Dihydroxyadenine. 8-Hydroxyadenine + NAD+ + H2O <=> 2,8-Dihydroxyadenine + NADH + H+ (R12988, EC 1.17.1.4). Catalysed by xanthine dehydrogenase/oxidase: xdh.
  8-Hydroxyadenine => 2,8-Dihydroxyadenine. 8-Hydroxyadenine + H2O + Oxygen <=> 2,8-Dihydroxyadenine + Hydrogen peroxide (R12990, EC 1.17.3.2). Catalysed by xanthine dehydrogenase/oxidase: xdh.
  Adenine => 8-Hydroxyadenine. Adenine + H2O + Oxygen <=> 8-Hydroxyadenine + Hydrogen peroxide (R12989, EC 1.17.3.2). Catalysed by xanthine dehydrogenase/oxidase: xdh.
  AMP <=> Adenine. AMP + Diphosphate <=> Adenine + 5-Phospho-alpha-D-ribose 1-diphosphate (R00190, EC 2.4.2.7). Catalysed by adenine phosphoribosyltransferase: aprt.
  Adenosine <=> AMP. ATP + Adenosine <=> ADP + AMP (R00185, EC 2.7.1.20). Catalysed by adenosine kinase: 134022043, adkb (134030969).
  Adenosine <=> Adenine. Adenosine + Orthophosphate <=> Adenine + alpha-D-Ribose 1-phosphate (R01561, EC 2.4.2.1). Catalysed by purine-nucleoside phosphorylase: pnp5a, pnp6, pnp4b, pnp4a, pnp5b; purine-nucleoside/S-methyl-5'-thioadenosine phosphorylase / adenosine deaminase: lacc1.
  Xanthine => Xanthosine 5'-phosphate. Xanthosine 5'-phosphate + Diphosphate <=> Xanthine + 5-Phospho-alpha-D-ribose 1-diphosphate (R02142, EC 2.4.2.8). Catalysed by hypoxanthine phosphoribosyltransferase: hprt1l, hprt1.
  Xanthosine 5'-phosphate => Xanthosine. Xanthosine 5'-phosphate + H2O <=> Xanthosine + Orthophosphate (R02719, EC 3.1.3.5). Catalysed by 5'-nucleotidase: nt5e, 134026257.
  Xanthosine <=> Xanthine. Xanthosine + Orthophosphate <=> Xanthine + alpha-D-Ribose 1-phosphate (R02297, EC 2.4.2.1). Catalysed by purine-nucleoside phosphorylase: pnp5a, pnp6, pnp4b, pnp4a, pnp5b.
  ADP => AMP. ADP + H2O <=> AMP + Orthophosphate (R00122, EC 3.6.1.5). Catalysed by apyrase: entpd3 (134023240), entpd8 (134026280), entpd1 (134030955).
  P1,P4-Bis(5'-adenosyl)tetraphosphate => ATP. P1,P4-Bis(5'-adenosyl)tetraphosphate + H2O <=> ATP + AMP (R00184, EC 3.6.1.17). Catalysed by bis(5'-nucleosidyl)-tetraphosphatase: nudt2 (134017677).
  ATP => ADP. ATP + H2O <=> ADP + Orthophosphate (R00086, EC 3.6.1.15, 3.6.1.5, 3.6.1.-). Catalysed by adenosinetriphosphatase: 134015362, entpd2b (134034346); apyrase: entpd3, entpd8, entpd1; nucleoside-triphosphatase: ntpcr (134022685).
  ATP => AMP. ATP + H2O <=> AMP + Diphosphate (R00087, EC 3.6.1.9). Catalysed by ectonucleotide pyrophosphatase/phosphodiesterase family member 1/3: enpp1 (134025341), 134041077.
  ATP => 3',5'-Cyclic AMP. ATP <=> 3',5'-Cyclic AMP + Diphosphate (R00089, EC 4.6.1.1). Catalysed by adenylate cyclase 2: adcy2a (134024074); adenylate cyclase 3: adcy3a (134024022), 134025416; adenylate cyclase 5: adcy5 (134017393); adenylate cyclase 6: 134018573, 134018923; adenylate cyclase 7: adcy7 (134028085); adenylate cyclase 8: si:ch211-132f19.7 (134007781), 134009149, si:dkey-206f10.1 (134024655), adcy8 (134036310); adenylate cyclase 9: adcy9a (134008725), adcy9b (134038220).
  3',5'-Cyclic AMP => AMP. 3',5'-Cyclic AMP + H2O <=> AMP (R00191, EC 3.1.4.17, 3.1.4.53). Catalysed by cAMP-specific phosphodiesterase 4: pde4cb (134010971), pde4d (134015379); cGMP-inhibited 3',5'-cyclic phosphodiesterase B: pde3b (134028534); dual 3',5'-cyclic-AMP and -GMP phosphodiesterase 11: 134015866, pde11al (134024223); high affinity cAMP-specific and IBMX-insensitive 3',5'-cyclic phosphodiesterase 8: pde8a (134027671), pde8b (134038903); cAMP and cAMP-inhibited cGMP 3',5'-cyclic phosphodiesterase 10: pde10a (134021921); cGMP-inhibited 3',5'-cyclic phosphodiesterase A: pde3a (134021567), 134038008.
  GMP => IMP. IMP + Ammonia + NADP+ <=> GMP + NADPH + H+ (R01134, EC 1.7.1.7). Catalysed by GMP reductase: gmpr (134007028), gmpr2 (134009936).
  Guanine => GMP. GMP + Diphosphate <=> Guanine + 5-Phospho-alpha-D-ribose 1-diphosphate (R01229, EC 2.4.2.8). Catalysed by hypoxanthine phosphoribosyltransferase: hprt1l, hprt1.
  GDP => GMP. GDP + H2O <=> GMP + Orthophosphate (R00328, EC 3.6.1.5, 3.6.1.6). Catalysed by apyrase: entpd3, entpd8, entpd1; soluble calcium-activated nucleotidase 1: cant1a (134009129), cant1b (134016583); ectonucleoside triphosphate diphosphohydrolase 4: entpd4 (134011911), 134016690.
  dGTP => dGMP. dGTP + H2O <=> dGMP + Diphosphate (R01855, EC 3.6.1.-). Catalysed by XTP/dITP diphosphohydrolase: itpa (134010929).
  dGMP <=> Deoxyguanosine. dGMP + H2O <=> Deoxyguanosine + Orthophosphate (R01968, EC 3.1.3.5, 3.1.3.89). Catalysed by 5'-deoxynucleotidase: hddc2; 5'-nucleotidase: nt5e, 134026257.
  Deoxyguanosine <=> dGMP. ATP + Deoxyguanosine <=> ADP + dGMP (R01967, EC 2.7.1.113). Catalysed by deoxycitidine/deoxyadenosine/deoxyguanosine kinase: zgc:110540, dck.
  dGMP <=> dGDP. ATP + dGMP <=> ADP + dGDP (R02090, EC 2.7.4.8). Catalysed by guanylate kinase: guk1b, guk1a.
  N6-Succino-2-amino-2'-deoxyadenylate => dZMP. N6-Succino-2-amino-2'-deoxyadenylate <=> dZMP + Fumarate (R12851, EC 4.3.2.2). Catalysed by adenylosuccinate lyase: adsl.
  dZMP => dZDP. dZMP + ATP <=> dZDP + ADP (R12852, EC 2.7.4.8). Catalysed by guanylate kinase: guk1b, guk1a.
  dZDP => dZTP. dZDP + ATP <=> dZTP + ADP (R12853, EC 2.7.4.6). Catalysed by nucleoside-diphosphate kinase: nme7, 134015446, 134016781, nme6, nme4, nme3.
  Deoxyguanosine <=> Guanine. Deoxyguanosine + Orthophosphate <=> Guanine + 2-Deoxy-D-ribose 1-phosphate (R01969, EC 2.4.2.1). Catalysed by purine-nucleoside phosphorylase: pnp5a, pnp6, pnp4b, pnp4a, pnp5b.
  GTP => GDP. GTP + H2O <=> GDP + Orthophosphate (R00335, EC 3.6.1.5). Catalysed by apyrase: entpd3, entpd8, entpd1.
  GTP => GMP. GTP + H2O <=> GMP + Diphosphate (R00426, EC 3.6.1.9). Catalysed by ectonucleotide pyrophosphatase/phosphodiesterase family member 1/3: enpp1, 134041077.
  Guanosine 3'-diphosphate 5'-triphosphate <=> Guanosine 3',5'-bis(diphosphate). Guanosine 3'-diphosphate 5'-triphosphate + H2O <=> Guanosine 3',5'-bis(diphosphate) + Orthophosphate (R03409, EC 3.6.1.11). Catalysed by exopolyphosphatase: prune1 (134023062), 134040587.
  Guanosine 3',5'-bis(diphosphate) <=> GDP. Guanosine 3',5'-bis(diphosphate) + H2O <=> GDP + Diphosphate (R00336, EC 3.1.7.2). Catalysed by guanosine-3',5'-bis(diphosphate) 3'-pyrophosphohydrolase: hddc3 (134028132).
  GTP => 3',5'-Cyclic GMP. GTP <=> 3',5'-Cyclic GMP + Diphosphate (R00434, EC 4.6.1.1, 4.6.1.2). Catalysed by guanylate cyclase, other: 134032457; adenylate cyclase 2: adcy2a; adenylate cyclase 3: adcy3a, 134025416; adenylate cyclase 5: adcy5; adenylate cyclase 6: 134018573, 134018923; adenylate cyclase 7: adcy7; adenylate cyclase 8: si:ch211-132f19.7, 134009149, si:dkey-206f10.1, adcy8; adenylate cyclase 9: adcy9a, adcy9b; guanylate cyclase soluble subunit alpha: gucy1a1 (134033462); guanylate cyclase soluble subunit beta: gucy1b2 (134007500), 134029352, gucy1b1 (134033464); heat-stable enterotoxin receptor: gucy2cb (134030902), gucy2ca (134034621); guanylate cyclase 2D/E: 134015598, gucy2d (134039787); guanylate cyclase 2F: gc2 (134009562), gucy2f (134029240); atrial natriuretic peptide receptor 1: npr1a (134006922), 134023079; atrial natriuretic peptide receptor 2: 134009527, 134011141, npr2 (134038470); guanylate cyclase 2G: gucy2g (134031638).
  3',5'-Cyclic GMP => GMP. 3',5'-Cyclic GMP + H2O <=> GMP (R01234, EC 3.1.4.17, 3.1.4.35). Catalysed by rod cGMP-specific 3',5'-cyclic phosphodiesterase subunit alpha: 134032052; cGMP-inhibited 3',5'-cyclic phosphodiesterase B: pde3b; dual 3',5'-cyclic-AMP and -GMP phosphodiesterase 11: 134015866, pde11al; rod cGMP-specific 3',5'-cyclic phosphodiesterase subunit beta: pde6b (134034009); cone cGMP-specific 3',5'-cyclic phosphodiesterase subunit alpha': 134022118, pde6c (134030796); retinal rod rhodopsin-sensitive cGMP 3',5'-cyclic phosphodiesterase subunit delta: pde6d (134010985); retinal rod rhodopsin-sensitive cGMP 3',5'-cyclic phosphodiesterase subunit gamma: 134009688, pde6gb (134030885); retinal cone rhodopsin-sensitive cGMP 3',5'-cyclic phosphodiesterase subunit gamma: 134008764; high affinity cGMP-specific 3',5'-cyclic phosphodiesterase 9: 134007339, si:dkey-219c10.4 (134016487), pde9ac (134029163), pde9ab (134039294); cGMP-specific 3',5'-cyclic phosphodiesterase: pde5ab (134010120), pde5aa (134033668); cAMP and cAMP-inhibited cGMP 3',5'-cyclic phosphodiesterase 10: pde10a; cGMP-inhibited 3',5'-cyclic phosphodiesterase A: pde3a, 134038008.
  GTP => P1,P4-Bis(5'-guanosyl) tetraphosphate. P1,P4-Bis(5'-guanosyl) tetraphosphate + H2O <=> GTP + GMP (R01232, EC 3.6.1.17). Catalysed by bis(5'-nucleosidyl)-tetraphosphatase: nudt2.
  P1,P3-Bis(5'-adenosyl) triphosphate => ADP. P1,P3-Bis(5'-adenosyl) triphosphate + H2O <=> ADP + AMP (R00187, EC 3.6.1.29). Catalysed by bis(5'-adenosyl)-triphosphatase: fhit (134027018); ectonucleotide pyrophosphatase/phosphodiesterase family member 4: enpp4 (134007263).
  ITP => IDP. ITP + H2O <=> IDP + Orthophosphate (R00719, EC 3.6.1.5). Catalysed by apyrase: entpd3, entpd8, entpd1.
  IDP <=> ITP. ATP + IDP <=> ADP + ITP (R00722, EC 2.7.4.6). Catalysed by nucleoside-diphosphate kinase: nme7, 134015446, 134016781, nme6, nme4, nme3; adenylate/nucleoside-diphosphate kinase: ak9.
  ITP => IMP. ITP + H2O <=> IMP + Diphosphate (R00720, EC 3.6.1.66). Catalysed by XTP/dITP diphosphohydrolase: itpa.
  IDP => IMP. IDP + H2O <=> IMP + Orthophosphate (R00961, EC 3.6.1.5, 3.6.1.6, 3.6.1.64). Catalysed by apyrase: entpd3, entpd8, entpd1; soluble calcium-activated nucleotidase 1: cant1a, cant1b; ectonucleoside triphosphate diphosphohydrolase 4: entpd4, 134016690; U8 snoRNA-decapping enzyme: zgc:103759 (134019447).
  ADP-ribose => D-Ribose 5-phosphate. ADP-ribose + H2O <=> AMP + D-Ribose 5-phosphate (R01054, EC 3.6.1.13, 3.6.1.53). Catalysed by manganese-dependent ADP-ribose/CDP-alcohol diphosphatase: adprm (134031199); ADP-ribose diphosphatase / 8-oxo-dGDP phosphatase / ADP-D-ribose pyrophosphorylase: nudt5 (134037387); ADP-ribose diphosphatase: nudt9 (134013992).
  alpha-D-Ribose 1-phosphate <=> D-Ribose 5-phosphate (R01057, EC 5.4.2.2, 5.4.2.7). Catalysed by phosphoglucomutase: pgm1 (134013147), 134036878; phosphoglucomutase / phosphopentomutase: pgm2 (134033991).
  P1,P4-Bis(5'-xanthosyl) tetraphosphate => XTP. P1,P4-Bis(5'-xanthosyl) tetraphosphate + H2O <=> XTP + Xanthosine 5'-phosphate (R02805, EC 3.6.1.17). Catalysed by bis(5'-nucleosidyl)-tetraphosphatase: nudt2.
  XTP => Xanthosine 5'-phosphate. XTP + H2O <=> Xanthosine 5'-phosphate + Diphosphate (R02720, EC 3.6.1.66). Catalysed by XTP/dITP diphosphohydrolase: itpa.
  dIDP <=> dITP. ATP + dIDP <=> ADP + dITP (R03530, EC 2.7.4.6). Catalysed by nucleoside-diphosphate kinase: nme7, 134015446, 134016781, nme6, nme4, nme3; adenylate/nucleoside-diphosphate kinase: ak9.
  dITP => 2'-Deoxyinosine 5'-phosphate. dITP + H2O <=> 2'-Deoxyinosine 5'-phosphate + Diphosphate (R03531, EC 3.6.1.66). Catalysed by XTP/dITP diphosphohydrolase: itpa.
  dIDP => 2'-Deoxyinosine 5'-phosphate. dIDP + H2O <=> 2'-Deoxyinosine 5'-phosphate + Orthophosphate (R10235, EC 3.6.1.64). Catalysed by U8 snoRNA-decapping enzyme: zgc:103759.
  Sulfate => Adenylyl sulfate. ATP + Sulfate <=> Diphosphate + Adenylyl sulfate (R00529, EC 2.7.7.4). Catalysed by 3'-phosphoadenosine 5'-phosphosulfate synthase: 134022337, papss2b (134031591), papss1 (134034339).
  Adenylyl sulfate => 3'-Phosphoadenylyl sulfate. ATP + Adenylyl sulfate <=> ADP + 3'-Phosphoadenylyl sulfate (R00509, EC 2.7.1.25). Catalysed by 3'-phosphoadenosine 5'-phosphosulfate synthase: 134022337, papss2b, papss1.

Modules complete in this genome
  De novo purine biosynthesis, PRPP + glutamine => IMP (M00048)
  Adenine ribonucleotide biosynthesis, IMP => ADP,ATP (M00049)
  Deoxyribonucleotide biosynthesis, ADP/GDP/CDP/UDP => dATP/dGTP/dCTP/dUTP (M00053)
  PRPP biosynthesis, ribose-5P => PRPP (M00005)
  Purine degradation, xanthine => urea (M00546)
  Guanine ribonucleotide degradation, GMP => Urate (M00959)
  Adenine ribonucleotide degradation, AMP => Urate (M00958)
